Organism: Salegentibacter mishustinae F1, genome GCF_020310005.1 (Bacteroidota); 2 of 17 orthologous groups of one pathway present.

- Ycf3, Photosystem I assembly protein Ycf3, contains TPR repeats (COG5713): LDL76_RS07135 (WP_225573882.1, 457 aa)
- Ycf37, Photosystem I assembly protein Ycf37, contains TPR repeats (COG5714): LDL76_RS08580 (WP_225574080.1, 296 aa)
Not found in this genome: PsaA (COG5701), PsaB (COG5702), PsaC (COG5703), PsaD (COG5704), PsaE (COG5705), PsaF (COG5706), PsaI (COG5707), PsaJ (COG5708), PsaK (COG5709), PsaL (COG5710), PsaM (COG5711), Ycf4 (COG5712), Ycf33 (COG5715), LHCA5 (COG5743), PsaX (COG5745)

Pathway or system: Photosystem I.
